Organism: Aegilops tauschii
Source: MapMan bin assignment (PLAZA 5.0)

Genes assigned to this bin (3):
- AET2Gv20050600
- AET2Gv20939600
- AET2Gv20940100

MapMan bin: Phytohormone action > gibberellin > biosynthesis > ent-kaurene synthase
Identifier: 11.6.1.2
Parent bin: Phytohormone action > gibberellin > biosynthesis
